Pathway: Bacterial secretion system - Macrococcus sp. IME1552
KEGG pathway macr03070
Organism: Macrococcus sp. IME1552 (Prokaryotes > Bacteria > Bacilli > Macrococcus)
The steps and any description are KEGG's general ones. This genome's genes are matched to them by orthology.
Class: Environmental Information Processing > Membrane transport

Gram-negative bacteria secrete a wide range of proteins whose functions include biogenesis of organelles, such as pilli and flagella, nutrient acquisition, virulence, and efflux of drugs and other toxins. Six distinct secretion systems have been shown to mediate protein export through the inner and outer membranes of Gram-negative bacteria. These pathways are highly conserved throughout the Gram-negative bacterial species. In Gram-positive bacteria, secreted proteins are commonly translocated across the single membrane by the Sec pathway or the two-arginine (Tat) pathway.

## Genes
BHM04_02560: protein translocase subunit SecDF [K12257]
BHM04_11340: preprotein translocase subunit SecE [K03073]
BHM04_06885: preprotein translocase subunit SecG [K03075]
BHM04_09125: preprotein translocase subunit SecY [K03076]
BHM04_02555: preprotein translocase subunit YajC [K03210]
BHM04_12220: hypothetical protein [K03217]
BHM04_07030: preprotein translocase subunit SecA [K03070; EC 7.4.2.8]
BHM04_05110: signal recognition particle-docking protein FtsY [K03110]
BHM04_05100: signal recognition particle protein [K03106; EC 3.6.5.4]
BHM04_12385: twin-arginine translocation protein, TatA/E family subunit [K03116]
BHM04_12390: twin arginine-targeting protein translocase TatC [K03118]
